Riboflavin biosynthesis in Glaciimonas soli

Class: Cofactor biosynthesis. Proteins placed by automatic annotation (unreviewed entries).

Sub-pathway: 2-hydroxy-3-oxobutyl phosphate from D-ribulose 5-phosphate
Step 1 of 1: 3,4-dihydroxy-2-butanone-4-phosphate synthase (EC 4.1.99.12). Genes: ribB (GEV47_18225, A0A843YX90)
  D-ribulose 5-phosphate = (2S)-2-hydroxy-3-oxobutyl phosphate + formate + H(+) [RHEA:18457]

Sub-pathway: 5-amino-6-(D-ribitylamino)uracil from GTP
Step 1 of 4: GTP cyclohydrolase II (EC 3.5.4.25). Genes: ribA (GEV47_03695, A0A843YJ31)
  GTP + 4 H2O = 2,5-diamino-6-hydroxy-4-(5-phosphoribosylamino)-pyrimidine + formate + 2 phosphate + 3 H(+) [RHEA:23704]
Step 2 of 4: diaminohydroxyphosphoribosylaminopyrimidine deaminase (EC 3.5.4.26); 5-amino-6-(5-phosphoribosylamino)uracil reductase (EC 1.1.1.193). Genes: ribD (GEV47_10640, A0A843YNT5)
  2,5-diamino-6-hydroxy-4-(5-phosphoribosylamino)-pyrimidine + H2O + H(+) = 5-amino-6-(5-phospho-D-ribosylamino)uracil + NH4(+) [RHEA:21868]
  5-amino-6-(5-phospho-D-ribitylamino)uracil + NADP(+) = 5-amino-6-(5-phospho-D-ribosylamino)uracil + NADPH + H(+) [RHEA:17845]

Sub-pathway: riboflavin from 2-hydroxy-3-oxobutyl phosphate and 5-amino-6-(D-ribitylamino)uracil
Step 1 of 2: 6,7-dimethyl-8-ribityllumazine synthase (EC 2.5.1.78). Genes: ribH (GEV47_07715, A0A843YST4), ribH (GEV47_18220, A0A843Z185)
  (2S)-2-hydroxy-3-oxobutyl phosphate + 5-amino-6-(D-ribitylamino)uracil = 6,7-dimethyl-8-(1-D-ribityl)lumazine + phosphate + 2 H2O + H(+) [RHEA:26152]
